Organism: Strongyloides venezuelensis. Proteins placed by automatic annotation (unreviewed entries).

Other members. Genes: A0A0K0EYZ7, A0A0K0F0Q4, A0A0K0F167, A0A0K0F627, A0A0K0FQ07, A0A0K0G4L6

Pathway: phosphatidylcholine biosynthesis (phospholipid metabolism) in Strongyloides venezuelensis.
